Biosynthesis of unsaturated fatty acids in Saccharomyces cerevisiae S288C
Subsystem of ecModel (Yeast-Species-GEMs, ec_Saccharomyces_cerevisiae_GEM), a genome-scale metabolic model of Saccharomyces cerevisiae S288C. It holds 92 reactions and 11 genes.

reaction | equation | compartment | EC | gene rule | PMID
r_0100No1: acetyl-CoA C-acyltransferase (palmitoyl-CoA) (No1) | 3-oxooctadecanoyl-CoA [peroxisome] + CoA [peroxisome] + 1.8769e-05 prot_P27796 [cytoplasm] -> acetyl-CoA [peroxisome] + palmitoyl-CoA [peroxisome] | several | - | POT1 | -
r_0123No1: acyl-CoA oxidase (hexadecanoyl-CoA) (No1) | oxygen [peroxisome] + palmitoyl-CoA [peroxisome] + 3.2337e-05 prot_P13711 [cytoplasm] -> hexadec-2-enoyl-CoA [peroxisome] + hydrogen peroxide [peroxisome] | several | - | POX1 | -
r_0847No1: peroxisomal acyl-CoA thioesterase (No1) | H2O [peroxisome] + palmitoyl-CoA [peroxisome] + 6.5552e-08 prot_P41903 [cytoplasm] -> CoA [peroxisome] + H+ [peroxisome] + palmitate [peroxisome] | several | - | TES1 | -
r_0101No1: acetyl-CoA C-acyltransferase (tetracosanoyl-CoA) (No1) | 3-oxohexacosanoyl-CoA [peroxisome] + CoA [peroxisome] + 1.8769e-05 prot_P27796 [cytoplasm] -> acetyl-CoA [peroxisome] + tetracosanoyl-CoA [peroxisome] | several | - | POT1 | -
r_2241No1: acyl-CoA oxidase (tetracosanoyl-CoA) (No1) | oxygen [peroxisome] + tetracosanoyl-CoA [peroxisome] + 3.2337e-05 prot_P13711 [cytoplasm] -> hydrogen peroxide [peroxisome] + trans-tetracos-2-enoyl-CoA [peroxisome] | several | - | POX1 | -
r_0102No1: acetyl-CoA C-acyltransferase (myristoyl-CoA) (No1) | 3-oxopalmitoyl-CoA [peroxisome] + CoA [peroxisome] + 1.8769e-05 prot_P27796 [cytoplasm] -> acetyl-CoA [peroxisome] + myristoyl-CoA [peroxisome] | several | - | POT1 | -
r_0125No1: acyl-CoA oxidase (tetradecanoyl-CoA) (No1) | myristoyl-CoA [peroxisome] + oxygen [peroxisome] + 3.2337e-05 prot_P13711 [cytoplasm] -> hydrogen peroxide [peroxisome] + trans-tetradec-2-enoyl-CoA [peroxisome] | several | - | POX1 | -
r_0848No1: peroxisomal acyl-CoA thioesterase (No1) | H2O [peroxisome] + myristoyl-CoA [peroxisome] + 6.5552e-08 prot_P41903 [cytoplasm] -> CoA [peroxisome] + H+ [peroxisome] + myristate [peroxisome] | several | - | TES1 | -
r_0105No1: acetyl-CoA C-acyltransferase (lauroyl-CoA) (No1) | 3-oxotetradecanoyl-CoA [peroxisome] + CoA [peroxisome] + 1.8769e-05 prot_P27796 [cytoplasm] -> acetyl-CoA [peroxisome] + lauroyl-CoA [peroxisome] | several | - | POT1 | -
r_0121No1: acyl-CoA oxidase (dodecanoyl-CoA) (No1) | lauroyl-CoA [peroxisome] + oxygen [peroxisome] + 3.2337e-05 prot_P13711 [cytoplasm] -> hydrogen peroxide [peroxisome] + trans-dodec-2-enoyl-CoA [peroxisome] | several | - | POX1 | -
r_0845No1: peroxisomal acyl-CoA thioesterase (No1) | H2O [peroxisome] + lauroyl-CoA [peroxisome] + 6.5552e-08 prot_P41903 [cytoplasm] -> CoA [peroxisome] + H+ [peroxisome] + laurate [peroxisome] | several | - | TES1 | -
r_0106No1: acetyl-CoA C-acyltransferase (octanoyl-CoA) (No1) | 3-oxodecanoyl-CoA [peroxisome] + CoA [peroxisome] + 1.8769e-05 prot_P27796 [cytoplasm] -> acetyl-CoA [peroxisome] + octanoyl-CoA [peroxisome] | several | - | POT1 | -
r_0850No1: peroxisomal acyl-CoA thioesterase (No1) | H2O [peroxisome] + octanoyl-CoA [peroxisome] + 6.5552e-08 prot_P41903 [cytoplasm] -> CoA [peroxisome] + H+ [peroxisome] + octanoate [peroxisome] | several | - | TES1 | -
r_2238No1: acyl-CoA oxidase (octanoyl-CoA) (No1) | octanoyl-CoA [peroxisome] + oxygen [peroxisome] + 8.0051e-05 prot_P13711 [cytoplasm] -> hydrogen peroxide [peroxisome] + trans-oct-2-enoyl-CoA [peroxisome] | several | - | POX1 | -
r_0107No1: acetyl-CoA C-acyltransferase (decanoyl-CoA) (No1) | 3-oxolauroyl-CoA [peroxisome] + CoA [peroxisome] + 1.8769e-05 prot_P27796 [cytoplasm] -> acetyl-CoA [peroxisome] + decanoyl-CoA [peroxisome] | several | - | POT1 | -
r_0120No1: acyl-CoA oxidase (decanoyl-CoA) (No1) | decanoyl-CoA [peroxisome] + oxygen [peroxisome] + 0.00018155 prot_P13711 [cytoplasm] -> hydrogen peroxide [peroxisome] + trans-dec-2-enoyl-CoA [peroxisome] | several | - | POX1 | -
r_0844No1: peroxisomal acyl-CoA thioesterase (No1) | decanoyl-CoA [peroxisome] + H2O [peroxisome] + 6.5552e-08 prot_P41903 [cytoplasm] -> CoA [peroxisome] + decanoate [peroxisome] + H+ [peroxisome] | several | - | TES1 | -
r_0122No1: acyl-CoA oxidase (hexacosanoyl-CoA) (No1) | hexacosanoyl-CoA [peroxisome] + oxygen [peroxisome] + 3.2337e-05 prot_P13711 [cytoplasm] -> hydrogen peroxide [peroxisome] + trans-hexacos-2-enoyl-CoA [peroxisome] | several | - | POX1 | -
r_2145No1: 3-oxoacyl-ACP reductase (3-hydroxybutanoyl-ACP) (No1) | H+ [mitochondrion] + NADPH [mitochondrion] + acetoacetyl-ACP [mitochondrion] + 2.3641e-06 prot_P35731 [cytoplasm] -> NADP(+) [mitochondrion] + 3-hydroxybutanoyl-ACP [mitochondrion] | several | - | OAR1 | -
r_2146No1: 3-oxoacyl-ACP reductase (3-hydroxyhexanoyl-ACP) (No1) | H+ [mitochondrion] + NADPH [mitochondrion] + 3-oxo-hexanoyl-ACP [mitochondrion] + 2.3641e-06 prot_P35731 [cytoplasm] -> NADP(+) [mitochondrion] + 3-hydroxyhexanoyl-ACP [mitochondrion] | several | - | OAR1 | -
r_2147No1: 3-oxoacyl-ACP reductase (3-hydroxyoctanoyl-ACP) (No1) | H+ [mitochondrion] + NADPH [mitochondrion] + 3-oxo-octanoyl-ACP [mitochondrion] + 2.3641e-06 prot_P35731 [cytoplasm] -> NADP(+) [mitochondrion] + 3-hydroxyoctanoyl-ACP [mitochondrion] | several | - | OAR1 | -
r_2154No1: elongase I (3-oxotetradecanoyl-CoA) (No1) | lauroyl-CoA [endoplasmic reticulum membrane] + malonyl-CoA [endoplasmic reticulum membrane] + H+ [endoplasmic reticulum membrane] + 3.8052e-05 prot_P39540 [cytoplasm] -> CO2 [endoplasmic reticulum membrane] + CoA [endoplasmic reticulum membrane] + 3-oxotetradecanoyl-CoA [endoplasmic reticulum membrane] | several | - | ELO1 | -
r_2161No1: B-ketoacyl-CoA reductase ((S)-3-hydroxytetradecanoyl-CoA) (No1) | H+ [endoplasmic reticulum membrane] + 3-oxotetradecanoyl-CoA [endoplasmic reticulum membrane] + NADPH [endoplasmic reticulum membrane] + 2.3641e-06 prot_P38286 [cytoplasm] -> NADP(+) [endoplasmic reticulum membrane] + (S)-3-hydroxytetradecanoyl-CoA [endoplasmic reticulum membrane] | several | - | IFA38 | -
r_2168No1: B-hydroxyacyl-CoA dehydratase (trans-tetradec-2-enoyl-CoA) (No1) | (S)-3-hydroxytetradecanoyl-CoA [endoplasmic reticulum membrane] + 2.9551e-10 prot_P40857 [cytoplasm] -> H2O [endoplasmic reticulum membrane] + trans-tetradec-2-enoyl-CoA [endoplasmic reticulum membrane] | several | - | PHS1 | -
r_2175No1: trans-2-enoyl-CoA reductase (n-C14:0CoA) (No1) | H+ [endoplasmic reticulum membrane] + NADPH [endoplasmic reticulum membrane] + trans-tetradec-2-enoyl-CoA [endoplasmic reticulum membrane] + 0.0064599 prot_Q99190 [cytoplasm] -> myristoyl-CoA [endoplasmic reticulum membrane] + NADP(+) [endoplasmic reticulum membrane] | several | - | TSC13 | -
r_2155No1: elongase I (3-oxopalmitoyl-CoA) (No1) | malonyl-CoA [endoplasmic reticulum membrane] + H+ [endoplasmic reticulum membrane] + myristoyl-CoA [endoplasmic reticulum membrane] + 2.0129e-05 prot_P39540 [cytoplasm] -> CO2 [endoplasmic reticulum membrane] + CoA [endoplasmic reticulum membrane] + 3-oxopalmitoyl-CoA [endoplasmic reticulum membrane] | several | - | ELO1 | -
r_2162No1: B-ketoacyl-CoA reductase ((S)-3-hydroxypalmitoyl-CoA) (No1) | H+ [endoplasmic reticulum membrane] + 3-oxopalmitoyl-CoA [endoplasmic reticulum membrane] + NADPH [endoplasmic reticulum membrane] + 2.3641e-06 prot_P38286 [cytoplasm] -> NADP(+) [endoplasmic reticulum membrane] + (S)-3-hydroxypalmitoyl-CoA [endoplasmic reticulum membrane] | several | - | IFA38 | -
r_2169No1: B-hydroxyacyl-CoA dehydratase (trans-hexadec-2-enoyl-CoA) (No1) | (S)-3-hydroxypalmitoyl-CoA [endoplasmic reticulum membrane] + 2.9551e-10 prot_P40857 [cytoplasm] -> H2O [endoplasmic reticulum membrane] + trans-hexadec-2-enoyl-CoA [endoplasmic reticulum membrane] | several | - | PHS1 | -
r_2176No1: trans-2-enoyl-CoA reductase (n-C16:0CoA) (No1) | H+ [endoplasmic reticulum membrane] + NADPH [endoplasmic reticulum membrane] + trans-hexadec-2-enoyl-CoA [endoplasmic reticulum membrane] + 0.0064599 prot_Q99190 [cytoplasm] -> palmitoyl-CoA [endoplasmic reticulum membrane] + NADP(+) [endoplasmic reticulum membrane] | several | - | TSC13 | -
r_2156No1: elongase II (3-oxooctadecanoyl-CoA) (No1) | malonyl-CoA [endoplasmic reticulum membrane] + H+ [endoplasmic reticulum membrane] + palmitoyl-CoA [endoplasmic reticulum membrane] + 3.8052e-05 prot_P25358 [cytoplasm] -> CO2 [endoplasmic reticulum membrane] + CoA [endoplasmic reticulum membrane] + 3-oxooctadecanoyl-CoA [endoplasmic reticulum membrane] | several | - | ELO2 | -
r_2163No1: B-ketoacyl-CoA reductase (3-hydroxyoctadecanoyl-CoA) (No1) | H+ [endoplasmic reticulum membrane] + 3-oxooctadecanoyl-CoA [endoplasmic reticulum membrane] + NADPH [endoplasmic reticulum membrane] + 2.3641e-06 prot_P38286 [cytoplasm] -> NADP(+) [endoplasmic reticulum membrane] + 3-hydroxyoctadecanoyl-CoA [endoplasmic reticulum membrane] | several | - | IFA38 | -
r_2170No1: B-hydroxyacyl-CoA dehydratase (trans-octadec-2-enoyl-CoA) (No1) | 3-hydroxyoctadecanoyl-CoA [endoplasmic reticulum membrane] + 2.9551e-10 prot_P40857 [cytoplasm] -> H2O [endoplasmic reticulum membrane] + trans-octadec-2-enoyl-CoA [endoplasmic reticulum membrane] | several | - | PHS1 | -
r_2177No1: trans-2-enoyl-CoA reductase (n-C18:0CoA) (No1) | H+ [endoplasmic reticulum membrane] + NADPH [endoplasmic reticulum membrane] + trans-octadec-2-enoyl-CoA [endoplasmic reticulum membrane] + 0.0064599 prot_Q99190 [cytoplasm] -> stearoyl-CoA [endoplasmic reticulum membrane] + NADP(+) [endoplasmic reticulum membrane] | several | - | TSC13 | -
arm_r_2157: elongase II or III (3-oxoicosanoyl-CoA) (arm) | malonyl-CoA + H+ + stearoyl-CoA -> pmet_r_2157 | endoplasmic reticulum membrane | - | ELO2 or ELO3 | -
r_2157No1: elongase II or III (3-oxoicosanoyl-CoA) (No1) | 3.8052e-05 prot_P25358 [cytoplasm] + pmet_r_2157 [endoplasmic reticulum membrane] -> CO2 [endoplasmic reticulum membrane] + CoA [endoplasmic reticulum membrane] + 3-oxoicosanoyl-CoA [endoplasmic reticulum membrane] | several | - | ELO2 | -
r_2164No1: B-ketoacyl-CoA reductase (3-hydroxyicosanoyl-CoA) (No1) | H+ [endoplasmic reticulum membrane] + 3-oxoicosanoyl-CoA [endoplasmic reticulum membrane] + NADPH [endoplasmic reticulum membrane] + 2.3641e-06 prot_P38286 [cytoplasm] -> NADP(+) [endoplasmic reticulum membrane] + 3-hydroxyicosanoyl-CoA [endoplasmic reticulum membrane] | several | - | IFA38 | -
r_2171No1: B-hydroxyacyl-CoA dehydratase (trans-icos-2-enoyl-CoA) (No1) | 3-hydroxyicosanoyl-CoA [endoplasmic reticulum membrane] + 2.9551e-10 prot_P40857 [cytoplasm] -> H2O [endoplasmic reticulum membrane] + trans-icos-2-enoyl-CoA [endoplasmic reticulum membrane] | several | - | PHS1 | -
r_2178No1: trans-2-enoyl-CoA reductase (n-C20:0CoA) (No1) | H+ [endoplasmic reticulum membrane] + NADPH [endoplasmic reticulum membrane] + trans-icos-2-enoyl-CoA [endoplasmic reticulum membrane] + 0.0064599 prot_Q99190 [cytoplasm] -> icosanoyl-CoA [endoplasmic reticulum membrane] + NADP(+) [endoplasmic reticulum membrane] | several | - | TSC13 | -
arm_r_2158: elongase II or III (3-oxodocosanoyl-CoA) (arm) | malonyl-CoA + H+ + icosanoyl-CoA -> pmet_r_2158 | endoplasmic reticulum membrane | - | ELO2 or ELO3 | -
r_2158No1: elongase II or III (3-oxodocosanoyl-CoA) (No1) | 3.8052e-05 prot_P25358 [cytoplasm] + pmet_r_2158 [endoplasmic reticulum membrane] -> CO2 [endoplasmic reticulum membrane] + CoA [endoplasmic reticulum membrane] + 3-oxodocosanoyl-CoA [endoplasmic reticulum membrane] | several | - | ELO2 | -
r_2165No1: B-ketoacyl-CoA reductase (3-hydroxydocosanoyl-CoA) (No1) | H+ [endoplasmic reticulum membrane] + 3-oxodocosanoyl-CoA [endoplasmic reticulum membrane] + NADPH [endoplasmic reticulum membrane] + 2.3641e-06 prot_P38286 [cytoplasm] -> NADP(+) [endoplasmic reticulum membrane] + 3-hydroxydocosanoyl-CoA [endoplasmic reticulum membrane] | several | - | IFA38 | -
r_2172No1: B-hydroxyacyl-CoA dehydratase (trans-docos-2-enoyl-CoA) (No1) | 3-hydroxydocosanoyl-CoA [endoplasmic reticulum membrane] + 2.9551e-10 prot_P40857 [cytoplasm] -> H2O [endoplasmic reticulum membrane] + trans-docos-2-enoyl-CoA [endoplasmic reticulum membrane] | several | - | PHS1 | -
r_2179No1: trans-2-enoyl-CoA reductase (n-C22:0CoA) (No1) | H+ [endoplasmic reticulum membrane] + NADPH [endoplasmic reticulum membrane] + trans-docos-2-enoyl-CoA [endoplasmic reticulum membrane] + 0.0064599 prot_Q99190 [cytoplasm] -> docosanoyl-CoA [endoplasmic reticulum membrane] + NADP(+) [endoplasmic reticulum membrane] | several | - | TSC13 | -
arm_r_2159: elongase II or III (3-oxotetracosanoyl-CoA) (arm) | malonyl-CoA + H+ + docosanoyl-CoA -> pmet_r_2159 | endoplasmic reticulum membrane | - | ELO2 or ELO3 | -
r_2159No1: elongase II or III (3-oxotetracosanoyl-CoA) (No1) | 3.8052e-05 prot_P25358 [cytoplasm] + pmet_r_2159 [endoplasmic reticulum membrane] -> CO2 [endoplasmic reticulum membrane] + CoA [endoplasmic reticulum membrane] + 3-oxotetracosanoyl-CoA [endoplasmic reticulum membrane] | several | - | ELO2 | -
r_2166No1: B-ketoacyl-CoA reductase (3-hydroxytetracosanoyl-CoA) (No1) | H+ [endoplasmic reticulum membrane] + 3-oxotetracosanoyl-CoA [endoplasmic reticulum membrane] + NADPH [endoplasmic reticulum membrane] + 2.3641e-06 prot_P38286 [cytoplasm] -> NADP(+) [endoplasmic reticulum membrane] + 3-hydroxytetracosanoyl-CoA [endoplasmic reticulum membrane] | several | - | IFA38 | -
r_2173No1: B-hydroxyacyl-CoA dehydratase (trans-tetracos-2-enoyl-CoA) (No1) | 3-hydroxytetracosanoyl-CoA [endoplasmic reticulum membrane] + 2.9551e-10 prot_P40857 [cytoplasm] -> H2O [endoplasmic reticulum membrane] + trans-tetracos-2-enoyl-CoA [endoplasmic reticulum membrane] | several | - | PHS1 | -
r_2180No1: trans-2-enoyl-CoA reductase (n-C24:0CoA) (No1) | H+ [endoplasmic reticulum membrane] + NADPH [endoplasmic reticulum membrane] + trans-tetracos-2-enoyl-CoA [endoplasmic reticulum membrane] + 0.0064599 prot_Q99190 [cytoplasm] -> tetracosanoyl-CoA [endoplasmic reticulum membrane] + NADP(+) [endoplasmic reticulum membrane] | several | - | TSC13 | -
r_2160No1: elongase III (3-oxohexacosanoyl-CoA) (No1) | malonyl-CoA [endoplasmic reticulum membrane] + H+ [endoplasmic reticulum membrane] + tetracosanoyl-CoA [endoplasmic reticulum membrane] + 3.8052e-05 prot_P40319 [cytoplasm] -> CO2 [endoplasmic reticulum membrane] + CoA [endoplasmic reticulum membrane] + 3-oxohexacosanoyl-CoA [endoplasmic reticulum membrane] | several | - | ELO3 | -
r_2167No1: B-ketoacyl-CoA reductase ((S)-3-hydroxyhexacosanoyl-CoA) (No1) | H+ [endoplasmic reticulum membrane] + 3-oxohexacosanoyl-CoA [endoplasmic reticulum membrane] + NADPH [endoplasmic reticulum membrane] + 2.3641e-06 prot_P38286 [cytoplasm] -> NADP(+) [endoplasmic reticulum membrane] + (S)-3-hydroxyhexacosanoyl-CoA [endoplasmic reticulum membrane] | several | - | IFA38 | -
r_2174No1: B-hydroxyacyl-CoA dehydratase (trans-hexacos-2-enoyl-CoA) (No1) | (S)-3-hydroxyhexacosanoyl-CoA [endoplasmic reticulum membrane] + 2.9551e-10 prot_P40857 [cytoplasm] -> H2O [endoplasmic reticulum membrane] + trans-hexacos-2-enoyl-CoA [endoplasmic reticulum membrane] | several | - | PHS1 | -
r_2181No1: trans-2-enoyl-CoA reductase (n-C26:0CoA) (No1) | H+ [endoplasmic reticulum membrane] + NADPH [endoplasmic reticulum membrane] + trans-hexacos-2-enoyl-CoA [endoplasmic reticulum membrane] + 0.0064599 prot_Q99190 [cytoplasm] -> NADP(+) [endoplasmic reticulum membrane] + hexacosanoyl-CoA [endoplasmic reticulum membrane] | several | - | TSC13 | -
r_2174_REVNo1: B-hydroxyacyl-CoA dehydratase (trans-hexacos-2-enoyl-CoA) (reversible) (No1) | H2O [endoplasmic reticulum membrane] + trans-hexacos-2-enoyl-CoA [endoplasmic reticulum membrane] + 2.9551e-10 prot_P40857 [cytoplasm] -> (S)-3-hydroxyhexacosanoyl-CoA [endoplasmic reticulum membrane] | several | - | PHS1 | -
r_2173_REVNo1: B-hydroxyacyl-CoA dehydratase (trans-tetracos-2-enoyl-CoA) (reversible) (No1) | H2O [endoplasmic reticulum membrane] + trans-tetracos-2-enoyl-CoA [endoplasmic reticulum membrane] + 2.9551e-10 prot_P40857 [cytoplasm] -> 3-hydroxytetracosanoyl-CoA [endoplasmic reticulum membrane] | several | - | PHS1 | -
r_2159No2: elongase II or III (3-oxotetracosanoyl-CoA) (No2) | 3.8052e-05 prot_P40319 [cytoplasm] + pmet_r_2159 [endoplasmic reticulum membrane] -> CO2 [endoplasmic reticulum membrane] + CoA [endoplasmic reticulum membrane] + 3-oxotetracosanoyl-CoA [endoplasmic reticulum membrane] | several | - | ELO3 | -
r_2172_REVNo1: B-hydroxyacyl-CoA dehydratase (trans-docos-2-enoyl-CoA) (reversible) (No1) | H2O [endoplasmic reticulum membrane] + trans-docos-2-enoyl-CoA [endoplasmic reticulum membrane] + 2.9551e-10 prot_P40857 [cytoplasm] -> 3-hydroxydocosanoyl-CoA [endoplasmic reticulum membrane] | several | - | PHS1 | -
r_2158No2: elongase II or III (3-oxodocosanoyl-CoA) (No2) | 3.8052e-05 prot_P40319 [cytoplasm] + pmet_r_2158 [endoplasmic reticulum membrane] -> CO2 [endoplasmic reticulum membrane] + CoA [endoplasmic reticulum membrane] + 3-oxodocosanoyl-CoA [endoplasmic reticulum membrane] | several | - | ELO3 | -
r_2171_REVNo1: B-hydroxyacyl-CoA dehydratase (trans-icos-2-enoyl-CoA) (reversible) (No1) | H2O [endoplasmic reticulum membrane] + trans-icos-2-enoyl-CoA [endoplasmic reticulum membrane] + 2.9551e-10 prot_P40857 [cytoplasm] -> 3-hydroxyicosanoyl-CoA [endoplasmic reticulum membrane] | several | - | PHS1 | -
r_2157No2: elongase II or III (3-oxoicosanoyl-CoA) (No2) | pmet_r_2157 [endoplasmic reticulum membrane] + 3.8052e-05 prot_P40319 [cytoplasm] -> CO2 [endoplasmic reticulum membrane] + CoA [endoplasmic reticulum membrane] + 3-oxoicosanoyl-CoA [endoplasmic reticulum membrane] | several | - | ELO3 | -
r_2183No1: stearoyl-CoA desaturase (n-C18:0CoA -> n-C18:1CoA), ER membrane (No1) | H+ [endoplasmic reticulum membrane] + stearoyl-CoA [endoplasmic reticulum membrane] + oxygen [endoplasmic reticulum membrane] + NADH [endoplasmic reticulum membrane] + 0.00079365 prot_P21147 [cytoplasm] -> 2 H2O [endoplasmic reticulum membrane] + NAD [endoplasmic reticulum membrane] + oleoyl-CoA [endoplasmic reticulum membrane] | several | - | OLE1 | -
r_2170_REVNo1: B-hydroxyacyl-CoA dehydratase (trans-octadec-2-enoyl-CoA) (reversible) (No1) | H2O [endoplasmic reticulum membrane] + trans-octadec-2-enoyl-CoA [endoplasmic reticulum membrane] + 2.9551e-10 prot_P40857 [cytoplasm] -> 3-hydroxyoctadecanoyl-CoA [endoplasmic reticulum membrane] | several | - | PHS1 | -
r_2182No1: palmitoyl-CoA desaturase (n-C16:0CoA -> n-C16:1CoA), ER membrane (No1) | H+ [endoplasmic reticulum membrane] + palmitoyl-CoA [endoplasmic reticulum membrane] + oxygen [endoplasmic reticulum membrane] + NADH [endoplasmic reticulum membrane] + 0.00055556 prot_P21147 [cytoplasm] -> 2 H2O [endoplasmic reticulum membrane] + palmitoleoyl-CoA(4-) [endoplasmic reticulum membrane] + NAD [endoplasmic reticulum membrane] | several | - | OLE1 | -
r_2169_REVNo1: B-hydroxyacyl-CoA dehydratase (trans-hexadec-2-enoyl-CoA) (reversible) (No1) | H2O [endoplasmic reticulum membrane] + trans-hexadec-2-enoyl-CoA [endoplasmic reticulum membrane] + 2.9551e-10 prot_P40857 [cytoplasm] -> (S)-3-hydroxypalmitoyl-CoA [endoplasmic reticulum membrane] | several | - | PHS1 | -
r_2168_REVNo1: B-hydroxyacyl-CoA dehydratase (trans-tetradec-2-enoyl-CoA) (reversible) (No1) | H2O [endoplasmic reticulum membrane] + trans-tetradec-2-enoyl-CoA [endoplasmic reticulum membrane] + 2.9551e-10 prot_P40857 [cytoplasm] -> (S)-3-hydroxytetradecanoyl-CoA [endoplasmic reticulum membrane] | several | - | PHS1 | -
r_2234No1: peroxisomal acyl-CoA thioesterase (16:1) (No1) | H2O [peroxisome] + palmitoleoyl-CoA(4-) [peroxisome] + 6.5552e-08 prot_P41903 [cytoplasm] -> CoA [peroxisome] + H+ [peroxisome] + palmitoleate [peroxisome] | several | - | TES1 | -
r_2235No1: peroxisomal acyl-CoA thioesterase (18:1) (No1) | H2O [peroxisome] + oleoyl-CoA [peroxisome] + 6.5552e-08 prot_P41903 [cytoplasm] -> CoA [peroxisome] + H+ [peroxisome] + oleate [peroxisome] | several | - | TES1 | -
r_2242No1: acyl-CoA oxidase (palmitoleoyl-CoA) (No1) | oxygen [peroxisome] + palmitoleoyl-CoA(4-) [peroxisome] + 3.2337e-05 prot_P13711 [cytoplasm] -> hydrogen peroxide [peroxisome] + trans-2,cis-9-hexadecadienoyl-CoA [peroxisome] | several | - | POX1 | -
r_2245No1: acyl-CoA oxidase (oleoyl-CoA) (No1) | oleoyl-CoA [peroxisome] + oxygen [peroxisome] + 3.2337e-05 prot_P13711 [cytoplasm] -> hydrogen peroxide [peroxisome] + trans-2,cis-9-octadecadienoyl-CoA [peroxisome] | several | - | POX1 | -
r_2283No1: acetyl-CoA C-acyltransferase (acetyl-CoA) (No1) | CoA [peroxisome] + acetoacetyl-CoA [peroxisome] + 1.8769e-05 prot_P27796 [cytoplasm] -> 2 acetyl-CoA [peroxisome] | several | - | POT1 | -
r_2284No1: acetyl-CoA C-acyltransferase (butanoyl-CoA) (No1) | CoA [peroxisome] + 3-oxohexanoyl-CoA [peroxisome] + 1.8769e-05 prot_P27796 [cytoplasm] -> acetyl-CoA [peroxisome] + butanoyl-CoA [peroxisome] | several | - | POT1 | -
r_2232No1: peroxisomal acyl-CoA thioesterase (4:0) (No1) | H2O [peroxisome] + butanoyl-CoA [peroxisome] + 6.5552e-08 prot_P41903 [cytoplasm] -> CoA [peroxisome] + H+ [peroxisome] + butyrate [peroxisome] | several | - | TES1 | -
r_2236No1: acyl-CoA oxidase (butanoyl-CoA) (No1) | oxygen [peroxisome] + butanoyl-CoA [peroxisome] + 3.2337e-05 prot_P13711 [cytoplasm] -> hydrogen peroxide [peroxisome] + but-2-enoyl-CoA [peroxisome] | several | - | POX1 | -
r_2285No1: acetyl-CoA C-acyltransferase (hexanoyl-CoA) (No1) | CoA [peroxisome] + 3-oxooctanoyl-CoA [peroxisome] + 1.8769e-05 prot_P27796 [cytoplasm] -> acetyl-CoA [peroxisome] + hexanoyl-CoA [peroxisome] | several | - | POT1 | -
r_2233No1: peroxisomal acyl-CoA thioesterase (6:0) (No1) | H2O [peroxisome] + hexanoyl-CoA [peroxisome] + 6.5552e-08 prot_P41903 [cytoplasm] -> CoA [peroxisome] + H+ [peroxisome] + hexanoate [peroxisome] | several | - | TES1 | -
r_2237No1: acyl-CoA oxidase (hexanoyl-CoA) (No1) | oxygen [peroxisome] + hexanoyl-CoA [peroxisome] + 3.2337e-05 prot_P13711 [cytoplasm] -> hydrogen peroxide [peroxisome] + trans-hex-2-enoyl-CoA [peroxisome] | several | - | POX1 | -
r_2286No1: acetyl-CoA C-acyltransferase (stearoyl-CoA) (No1) | CoA [peroxisome] + 3-oxoicosanoyl-CoA [peroxisome] + 1.8769e-05 prot_P27796 [cytoplasm] -> acetyl-CoA [peroxisome] + stearoyl-CoA [peroxisome] | several | - | POT1 | -
r_0124No1: acyl-CoA oxidase (octadecanoyl-CoA) (No1) | oxygen [peroxisome] + stearoyl-CoA [peroxisome] + 3.2337e-05 prot_P13711 [cytoplasm] -> hydrogen peroxide [peroxisome] + trans-octadec-2-enoyl-CoA [peroxisome] | several | - | POX1 | -
r_0849No1: peroxisomal acyl-CoA thioesterase (No1) | H2O [peroxisome] + stearoyl-CoA [peroxisome] + 6.5552e-08 prot_P41903 [cytoplasm] -> CoA [peroxisome] + H+ [peroxisome] + stearate [peroxisome] | several | - | TES1 | -
r_2287No1: acetyl-CoA C-acyltransferase (icosanoyl-CoA) (No1) | CoA [peroxisome] + 3-oxodocosanoyl-CoA [peroxisome] + 1.8769e-05 prot_P27796 [cytoplasm] -> acetyl-CoA [peroxisome] + icosanoyl-CoA [peroxisome] | several | - | POT1 | -
r_2239No1: acyl-CoA oxidase (icosanoyl-CoA) (No1) | oxygen [peroxisome] + icosanoyl-CoA [peroxisome] + 3.2337e-05 prot_P13711 [cytoplasm] -> hydrogen peroxide [peroxisome] + trans-icos-2-enoyl-CoA [peroxisome] | several | - | POX1 | -
r_2288No1: acetyl-CoA C-acyltransferase (docosanoyl-CoA) (No1) | CoA [peroxisome] + 3-oxotetracosanoyl-CoA [peroxisome] + 1.8769e-05 prot_P27796 [cytoplasm] -> acetyl-CoA [peroxisome] + docosanoyl-CoA [peroxisome] | several | - | POT1 | -
r_2240No1: acyl-CoA oxidase (docosanoyl-CoA) (No1) | oxygen [peroxisome] + docosanoyl-CoA [peroxisome] + 3.2337e-05 prot_P13711 [cytoplasm] -> hydrogen peroxide [peroxisome] + trans-docos-2-enoyl-CoA [peroxisome] | several | - | POX1 | -
r_2289No1: acetyl-CoA C-acyltransferase (cis-tetradec-7-enoyl-CoA) (No1) | CoA [peroxisome] + 3-oxo-cis-hexadec-9-enoyl-CoA [peroxisome] + 1.8769e-05 prot_P27796 [cytoplasm] -> acetyl-CoA [peroxisome] + cis-tetradec-7-enoyl-CoA [peroxisome] | several | - | POT1 | -
r_2243No1: acyl-CoA oxidase (cis-tetradec-7-enoyl-CoA) (No1) | oxygen [peroxisome] + cis-tetradec-7-enoyl-CoA [peroxisome] + 3.2337e-05 prot_P13711 [cytoplasm] -> hydrogen peroxide [peroxisome] + trans-2,cis-7-tetradecadienoyl-CoA [peroxisome] | several | - | POX1 | -
r_2290No1: acetyl-CoA C-acyltransferase (cis-dodec-5-enoyl-CoA) (No1) | CoA [peroxisome] + 3-oxo-cis-tetradec-7-enoyl-CoA [peroxisome] + 1.8769e-05 prot_P27796 [cytoplasm] -> acetyl-CoA [peroxisome] + cis-dodec-5-enoyl-CoA [peroxisome] | several | - | POT1 | -
r_2244No1: acyl-CoA oxidase (cis-dodec-5-enoyl-CoA) (No1) | oxygen [peroxisome] + cis-dodec-5-enoyl-CoA [peroxisome] + 3.2337e-05 prot_P13711 [cytoplasm] -> hydrogen peroxide [peroxisome] + trans-2,cis-5-dodecadienoyl-CoA [peroxisome] | several | - | POX1 | -
r_2291No1: acetyl-CoA C-acyltransferase (cis-dec-3-enoyl-CoA) (No1) | CoA [peroxisome] + 3-oxo-cis-dodec-5-enoyl-CoA [peroxisome] + 1.8769e-05 prot_P27796 [cytoplasm] -> acetyl-CoA [peroxisome] + cis-dec-3-enoyl-CoA [peroxisome] | several | - | POT1 | -
r_2292No1: acetyl-CoA C-acyltransferase (cis-hexadec-7-enoyl-CoA) (No1) | CoA [peroxisome] + 3-oxo-cis-octadec-9-enoyl-CoA [peroxisome] + 1.8769e-05 prot_P27796 [cytoplasm] -> acetyl-CoA [peroxisome] + cis-hexadec-7-enoyl-CoA [peroxisome] | several | - | POT1 | -
r_2246No1: acyl-CoA oxidase (cis-hexadec-7-enoyl-CoA) (No1) | oxygen [peroxisome] + cis-hexadec-7-enoyl-CoA [peroxisome] + 3.2337e-05 prot_P13711 [cytoplasm] -> hydrogen peroxide [peroxisome] + trans-2,cis-7-hexadecadienoyl-CoA [peroxisome] | several | - | POX1 | -
r_2293No1: acetyl-CoA C-acyltransferase (cis-tetradec-5-enoyl-CoA) (No1) | CoA [peroxisome] + 3-oxo-cis-hexadec-7-enoyl-CoA [peroxisome] + 1.8769e-05 prot_P27796 [cytoplasm] -> acetyl-CoA [peroxisome] + cis-tetradec-5-enoyl-CoA [peroxisome] | several | - | POT1 | -
r_2247No1: acyl-CoA oxidase (cis-tetradec-5-enoyl-CoA) (No1) | oxygen [peroxisome] + cis-tetradec-5-enoyl-CoA [peroxisome] + 3.2337e-05 prot_P13711 [cytoplasm] -> hydrogen peroxide [peroxisome] + trans-2,cis-5-tetradecadienoyl-CoA [peroxisome] | several | - | POX1 | -
r_2294No1: acetyl-CoA C-acyltransferase (cis-dodec-3-enoyl-CoA) (No1) | CoA [peroxisome] + 3-oxo-cis-tetradec-5-enoyl-CoA [peroxisome] + 1.8769e-05 prot_P27796 [cytoplasm] -> acetyl-CoA [peroxisome] + cis-dodec-3-enoyl-CoA [peroxisome] | several | - | POT1 | -